EMBL GEMs Deinococcus wulumuqiensis R13: Glutamate metabolism
Organism: Deinococcus wulumuqiensis R13
4 reactions and 6 genes.
The model file names no subsystems; reactions are grouped by the subsystem or pathway that their identifiers have in BiGG, VMH, KEGG or MetaCyc, so a group may be only a fragment of its pathway.

1. Glutamine synthetase, EC 6.3.1.2
   ATP + L-Glutamate + Ammonium => ADP + L-Glutamine + H+ + Phosphate  (cytosol)
   Genes: WP_017871484.1 or WP_025567753.1

2. Glutamate synthase (NADPH), EC 1.4.1.13
   2-Oxoglutarate + L-Glutamine + H+ + NADPH => 2 L-Glutamate + NADP+  (cytosol)
   Genes: WP_017871388.1 and WP_017871389.1

3. Glutamate dehydrogenase  NAD, EC 1.4.1.4
   L-Glutamate + H2O + NAD+ => 2-Oxoglutarate + H+ + NADH + Ammonium  (cytosol)
   Genes: WP_017868950.1 or WP_017868951.1

4. Glutamate dehydrogenase (NADP), EC 1.4.1.4
   L-Glutamate + H2O + NADP+ <=> 2-Oxoglutarate + H+ + NADPH + Ammonium  (cytosol)
   Genes: WP_017868950.1